CDP-diacylglycerol biosynthesis in Cyclobacterium qasimii

Class: Phospholipid metabolism. Proteins placed by automatic annotation (unreviewed entries).

Sub-pathway: CDP-diacylglycerol from sn-glycerol 3-phosphate
Step 3 of 3: phosphatidate cytidylyltransferase (EC 2.7.7.41). Genes: CQA01_46910 (A0A512CIV7)
  a 1,2-diacyl-sn-glycero-3-phosphate + CTP + H(+) = a CDP-1,2-diacyl-sn-glycerol + diphosphate [RHEA:16229]
